One subsystem of EMBL GEMs Arcobacter nitrofigilis DSM 7299, a genome-scale metabolic model of Arcobacter nitrofigilis DSM 7299: 16 reactions and 19 genes.
The model file names no subsystems; reactions are grouped by the subsystem or pathway that their identifiers have in BiGG, VMH, KEGG or MetaCyc, so a group may be only a fragment of its pathway.

1. Cytochrome oxidase bd (ubiquinol-8: 2 protons)
   2 H+ [cytosol] + 0.5 O2 [cytosol] + Ubiquinol-8 [cytosol] => H2O [cytosol] + Ubiquinone-8 [cytosol] + 2 H+ [extracellular space]
   Genes: WP_013134481.1 and WP_013134482.1

2. Cytochrome oxidase bd (ubiquinol-8: 2 protons) (periplasm)
   2 H+ [cytosol] + 0.5 O2 [cytosol] + Ubiquinol-8 [cytosol] => H2O [cytosol] + Ubiquinone-8 [cytosol] + 2 H+ [periplasm]
   Genes: WP_013134481.1 and WP_013134482.1

3. Formate dehydrogenase (quinone-8: 2 protons), EC 1.2.2.1
   Formate [cytosol] + 3 H+ [cytosol] + Ubiquinone-8 [cytosol] => CO2 [cytosol] + Ubiquinol-8 [cytosol] + 2 H+ [extracellular space]
   Genes: WP_013136608.1

4. L-Lactate dehydrogenase (ubiquinone), EC 1.1.2.3
   L-Lactate + Ubiquinone-8 => Pyruvate + Ubiquinol-8  (cytosol)
   Genes: WP_083771963.1 or (WP_013133939.1 and WP_013133940.1 and WP_013133941.1)

5. NADH dehydrogenase (ubiquinone-8 )
   H+ + NADH + Ubiquinone-8 => NAD+ + Ubiquinol-8  (cytosol)
   Genes: WP_013134383.1 or WP_013135255.1 or WP_013136189.1

6. NADPH Quinone Reductase (Ubiquinone-8)
   H+ + NADPH + Ubiquinone-8 => NADP+ + Ubiquinol-8  (cytosol)
   Genes: WP_013134968.1 or WP_013135020.1 or WP_013135384.1

7. Nitrite Reductase (NADH), EC 1.7.1.4
   5 H+ + 3 NADH + Nitrite => 2 H2O + 3 NAD+ + Ammonium  (cytosol)
   Genes: WP_013134206.1 and WP_013134207.1

8. QRr
   H+ + NADPH + Ubiquinone => NADP+ + Ubiquinol  (cytosol)
   Genes: WP_013135386.1

9. Thioredoxin reductase (NADPH), EC 1.8.1.9
   H+ + NADPH + Oxidized thioredoxin => NADP+ + Reduced thioredoxin  (cytosol)
   Genes: WP_013135131.1 or WP_013135893.1 or WP_041660427.1

10. Cytochrome oxidase bd (menaquinol-8: 2 protons) (periplasm)
   2 H+ [cytosol] + Menaquinol 8 [cytosol] + 0.5 O2 [cytosol] => H2O [cytosol] + Menaquinone 8 [cytosol] + 2 H+ [periplasm]
   Genes: WP_013134481.1 and WP_013134482.1

11. L-Lactate dehydrogenase (menaquinone), EC 1.1.2.3
   L-Lactate + Menaquinone 8 => Menaquinol 8 + Pyruvate  (cytosol)
   Genes: WP_083771963.1 or (WP_013133939.1 and WP_013133940.1 and WP_013133941.1)

12. NADH dehydrogenase (menaquinone-8 & 0 protons)
   H+ + Menaquinone 8 + NADH => Menaquinol 8 + NAD+  (cytosol)
   Genes: WP_013134383.1 or WP_013135255.1 or WP_013136189.1

13. NADPH Quinone Reductase (Menaquinone-8)
   H+ + Menaquinone 8 + NADPH => Menaquinol 8 + NADP+  (cytosol)
   Genes: WP_013134968.1 or WP_013135384.1

14. NADH dehydrogenase (demethylmenaquinone-8 & 0 protons)
   2-Demethylmenaquinone 8 + H+ + NADH => 2-Demethylmenaquinol 8 + NAD+  (cytosol)
   Genes: WP_013134383.1 or WP_013135255.1 or WP_013136189.1

15. Trimethylamine N-oxide reductase (demethylmenaquinol 8)
   2-Demethylmenaquinol 8 [cytosol] + H+ [extracellular space] + Trimethylamine N-oxide [extracellular space] => 2-Demethylmenaquinone 8 [cytosol] + H2O [extracellular space] + Trimethylamine [extracellular space]

16. NADPH Quinone Reductase (2-Demethylmenaquinone-8)
   2-Demethylmenaquinone 8 + H+ + NADPH => 2-Demethylmenaquinol 8 + NADP+  (cytosol)
   Genes: WP_013134968.1 or WP_013135384.1

Genes: WP_013134481.1, WP_013134482.1, WP_013136608.1, WP_083771963.1, WP_013133939.1, WP_013133940.1, WP_013133941.1, WP_013134383.1, WP_013135255.1, WP_013136189.1, WP_013134968.1, WP_013135020.1, WP_013135384.1, WP_013134206.1, WP_013134207.1, WP_013135386.1, WP_013135131.1, WP_013135893.1, WP_041660427.1

Subsystem: Oxidative Phosphorylation